AGORA2 Leptotrichia hofstadii DSM 21651: Glycine, serine, alanine, and threonine metabolism
Organism: Leptotrichia hofstadii DSM 21651
12 reactions and 15 genes.
Reactions are grouped by the subsystem they have in other AGORA2 strains.

- L-aspartate + ATP => 4-Phospho-L-aspartate + ADP in the cytoplasm. aspartate kinase, irreversible, encoded by G402_RS0108825 or G402_RS0107130.
- L-Aspartate 4-semialdehyde + NADP+ + phosphate <=> 4-Phospho-L-aspartate + H+ + NADPH in the cytoplasm. aspartate-semialdehyde dehydrogenase (EC 1.2.1.11), encoded by G402_RS0112370.
- H+ + 3-hydroxypyruvate + NADH <=> D-glycerate + NAD+ in the cytoplasm. glycerate dehydrogenase (EC 1.1.1.29), encoded by G402_RS0111695.
- H+ + 3-hydroxypyruvate + NADPH <=> D-glycerate + NADP+ in the cytoplasm. Glycerate dehydrogenase (NADP) (EC 1.1.1.79, 1.1.1.81), encoded by G402_RS0111695.
- L-homoserine + NAD+ <=> L-Aspartate 4-semialdehyde + H+ + NADH in the cytoplasm. homoserine dehydrogenase (NADH) (EC 1.1.1.3), encoded by G402_RS0107125.
- L-homoserine + NADP+ <=> L-Aspartate 4-semialdehyde + H+ + NADPH in the cytoplasm. homoserine dehydrogenase (NADPH) (EC 1.1.1.3), encoded by G402_RS0107125.
- ATP + L-homoserine => ADP + H+ + O-phosphonato-L-homoserine(2-) in the cytoplasm. homoserine kinase (EC 2.7.1.39), encoded by G402_RS0106840.
- H2O + O-phosphonato-L-homoserine(2-) => phosphate + L-threonine in the cytoplasm. Threonine Synthase (EC 4.2.3.1), encoded by G402_RS0107290.
- L-threonine => 2-Oxobutanoate + Ammonium in the cytoplasm. L-Threonine Deaminase (EC 4.3.1.19), encoded by G402_RS0109385.
- 3-Phospho-D-glycerate + NAD+ <=> 3-phosphonatooxypyruvate(3-) + H+ + NADH in the cytoplasm. 3-Phospho-D-glycerateNAD+ 2-oxidoreductase (EC 1.1.1.95), encoded by G402_RS0106450 or G402_RS0106835.
- H2O + O-Phospho-L-serine => phosphate + L-serine in the cytoplasm. Phosphoserine Phosphatase (L-Serine) (EC 3.1.3.3), encoded by G402_RS0103960 or G402_RS0105310 or G402_RS0106455 or G402_RS0110125.
- L-serine + 5,6,7,8-Tetrahydrofolate <=> Glycine + H2O + 5,10-Methylenetetrahydrofolate in the cytoplasm. Glycine Hydroxymethyltransferase, Reversible (EC 2.1.2.1), encoded by G402_RS0108875.